Valine, leucine and isoleucine degradation - Penicillium rubens
KEGG pathway pcs00280
Organism: Penicillium rubens (Eukaryotes > Fungi > Ascomycetes > Eurotiomycetes)
The steps and any description are KEGG's general ones. This genome's genes are matched to them by orthology.
Class: Metabolism > Amino acid metabolism

Leucine degradation, leucine => acetoacetate + acetyl-CoA (module M00036, complete in this genome):
(1) L-Leucine <=> 4-Methyl-2-oxopentanoate. L-Leucine + 2-Oxoglutarate <=> 4-Methyl-2-oxopentanoate + L-Glutamate (R01090, EC 2.6.1.42). Catalysed by branched-chain amino acid aminotransferase: N7525_001378, N7525_004132, N7525_004306, N7525_007662.
(2) 4-Methyl-2-oxopentanoate + Enzyme N6-(lipoyl)lysine => [Dihydrolipoyllysine-residue (2-methylpropanoyl)transferase] S-(3-methylbutanoyl)dihydrolipoyllysine. 4-Methyl-2-oxopentanoate + Thiamin diphosphate <=> 3-Methyl-1-hydroxybutyl-ThPP + CO2 (R07601, EC 1.2.4.4). Catalysed by 2-oxoisovalerate dehydrogenase E1 component subunit alpha: N7525_001685; 2-oxoisovalerate dehydrogenase E1 component subunit beta: N7525_001458. Then: 3-Methyl-1-hydroxybutyl-ThPP + Enzyme N6-(lipoyl)lysine <=> [Dihydrolipoyllysine-residue (2-methylpropanoyl)transferase] S-(3-methylbutanoyl)dihydrolipoyllysine + Thiamin diphosphate (R07602, EC 1.2.4.4). Catalysed by 2-oxoisovalerate dehydrogenase E1 component subunit alpha: N7525_001685; 2-oxoisovalerate dehydrogenase E1 component subunit beta: N7525_001458.
(3) [Dihydrolipoyllysine-residue (2-methylpropanoyl)transferase] S-(3-methylbutanoyl)dihydrolipoyllysine => 3-Methylbutanoyl-CoA + Enzyme N6-(dihydrolipoyl)lysine. 3-Methylbutanoyl-CoA + Enzyme N6-(dihydrolipoyl)lysine <=> CoA + [Dihydrolipoyllysine-residue (2-methylpropanoyl)transferase] S-(3-methylbutanoyl)dihydrolipoyllysine (R04097, EC 2.3.1.168). Catalysed by 2-oxoisovalerate dehydrogenase E2 component (dihydrolipoyl transacylase): N7525_005704.
(4) Enzyme N6-(dihydrolipoyl)lysine => Enzyme N6-(lipoyl)lysine. Enzyme N6-(dihydrolipoyl)lysine + NAD+ <=> Enzyme N6-(lipoyl)lysine + NADH + H+ (R07618, EC 1.8.1.4). Catalysed by dihydrolipoyl dehydrogenase: N7525_008904.
(5) From the product of step 3: 3-Methylbutanoyl-CoA => 3-Methylcrotonyl-CoA. 3-Methylbutanoyl-CoA + FAD <=> 3-Methylcrotonyl-CoA + FADH2 (R04095, EC 1.3.8.4, 1.3.8.7). Catalysed by acyl-CoA dehydrogenase: N7525_004113, N7525_008278; isovaleryl-CoA dehydrogenase: N7525_008419.
(6) 3-Methylcrotonyl-CoA => 3-Methylglutaconyl-CoA. ATP + 3-Methylcrotonyl-CoA + HCO3- <=> ADP + Orthophosphate + 3-Methylglutaconyl-CoA (R04138, EC 6.4.1.4). Catalysed by 3-methylcrotonyl-CoA carboxylase alpha subunit: N7525_008423; 3-methylcrotonyl-CoA carboxylase beta subunit: N7525_008418.
(7) 3-Methylglutaconyl-CoA <=> (S)-3-Hydroxy-3-methylglutaryl-CoA. (S)-3-Hydroxy-3-methylglutaryl-CoA <=> 3-Methylglutaconyl-CoA + H2O (R02085, EC 4.2.1.18). Catalysed by methylglutaconyl-CoA hydratase: N7525_003198.
(8) (S)-3-Hydroxy-3-methylglutaryl-CoA => Acetoacetate. (S)-3-Hydroxy-3-methylglutaryl-CoA <=> Acetyl-CoA + Acetoacetate (R01360, EC 4.1.3.4). Catalysed by hydroxymethylglutaryl-CoA lyase: N7525_007535, N7525_009841.

Further reactions:
  3-Methyl-2-oxobutanoic acid + Thiamin diphosphate => 2-Methyl-1-hydroxypropyl-ThPP. 3-Methyl-2-oxobutanoic acid + Thiamin diphosphate <=> 2-Methyl-1-hydroxypropyl-ThPP + CO2 (R07599, EC 1.2.4.4). Catalysed by 2-oxoisovalerate dehydrogenase E1 component subunit alpha: N7525_001685; 2-oxoisovalerate dehydrogenase E1 component subunit beta: N7525_001458.
  2-Methyl-1-hydroxypropyl-ThPP + Enzyme N6-(lipoyl)lysine <=> [Dihydrolipoyllysine-residue (2-methylpropanoyl)transferase] S-(2-methylpropanoyl)dihydrolipoyllysine + Thiamin diphosphate (R07600, EC 1.2.4.4). Catalysed by 2-oxoisovalerate dehydrogenase E1 component subunit alpha: N7525_001685; 2-oxoisovalerate dehydrogenase E1 component subunit beta: N7525_001458.
  (S)-3-Methyl-2-oxopentanoic acid + Thiamin diphosphate => 2-Methyl-1-hydroxybutyl-ThPP. (S)-3-Methyl-2-oxopentanoic acid + Thiamin diphosphate <=> 2-Methyl-1-hydroxybutyl-ThPP + CO2 (R07603, EC 1.2.4.4). Catalysed by 2-oxoisovalerate dehydrogenase E1 component subunit alpha: N7525_001685; 2-oxoisovalerate dehydrogenase E1 component subunit beta: N7525_001458.
  Enzyme N6-(lipoyl)lysine + 2-Methyl-1-hydroxybutyl-ThPP => [Dihydrolipoyllysine-residue (2-methylpropanoyl)transferase] S-(2-methylbutanoyl)dihydrolipoyllysine + Thiamin diphosphate. 2-Methyl-1-hydroxybutyl-ThPP + Enzyme N6-(lipoyl)lysine <=> [Dihydrolipoyllysine-residue (2-methylpropanoyl)transferase] S-(2-methylbutanoyl)dihydrolipoyllysine + Thiamin diphosphate (R07604, EC 1.2.4.4). Catalysed by 2-oxoisovalerate dehydrogenase E1 component subunit alpha: N7525_001685; 2-oxoisovalerate dehydrogenase E1 component subunit beta: N7525_001458.
  [Dihydrolipoyllysine-residue (2-methylpropanoyl)transferase] S-(2-methylbutanoyl)dihydrolipoyllysine => (S)-2-Methylbutanoyl-CoA + Enzyme N6-(dihydrolipoyl)lysine. (S)-2-Methylbutanoyl-CoA + Enzyme N6-(dihydrolipoyl)lysine <=> CoA + [Dihydrolipoyllysine-residue (2-methylpropanoyl)transferase] S-(2-methylbutanoyl)dihydrolipoyllysine (R03174, EC 2.3.1.168). Catalysed by 2-oxoisovalerate dehydrogenase E2 component (dihydrolipoyl transacylase): N7525_005704.
  (S)-2-Methylbutanoyl-CoA => 2-Methylbut-2-enoyl-CoA. (S)-2-Methylbutanoyl-CoA + Acceptor <=> 2-Methylbut-2-enoyl-CoA + Reduced acceptor (R03172, EC 1.3.8.5, 1.3.8.7). Catalysed by acyl-CoA dehydrogenase: N7525_004113, N7525_008278; short-chain 2-methylacyl-CoA dehydrogenase: N7525_010366.
  2-Methylbut-2-enoyl-CoA => (2S,3S)-3-Hydroxy-2-methylbutanoyl-CoA. (2S,3S)-3-Hydroxy-2-methylbutanoyl-CoA <=> 2-Methylbut-2-enoyl-CoA + H2O (R04204, EC 4.2.1.17). Catalysed by enoyl-CoA hydratase: N7525_004246.
  2-Methylacetoacetyl-CoA => Propanoyl-CoA + Acetyl-CoA. Propanoyl-CoA + Acetyl-CoA <=> CoA + 2-Methylacetoacetyl-CoA (R00927, EC 2.3.1.16). Catalysed by acetyl-CoA acyltransferase 1: N7525_002734, N7525_005551, N7525_006954, N7525_009982.
  Acetyl-CoA <=> Acetoacetyl-CoA. 2 Acetyl-CoA <=> CoA + Acetoacetyl-CoA (R00238, EC 2.3.1.16, 2.3.1.9). Catalysed by acetyl-CoA C-acetyltransferase: N7525_005248, N7525_006140; acetyl-CoA acyltransferase 1: N7525_002734, N7525_005551, N7525_006954, N7525_009982.
  Acetyl-CoA + Acetoacetyl-CoA => (S)-3-Hydroxy-3-methylglutaryl-CoA. (S)-3-Hydroxy-3-methylglutaryl-CoA + CoA <=> Acetyl-CoA + H2O + Acetoacetyl-CoA (R01978, EC 2.3.3.10). Catalysed by hydroxymethylglutaryl-CoA synthase: N7525_000834, N7525_002276.
  [Dihydrolipoyllysine-residue (2-methylpropanoyl)transferase] S-(2-methylpropanoyl)dihydrolipoyllysine => 2-Methylpropanoyl-CoA + Enzyme N6-(dihydrolipoyl)lysine. 2-Methylpropanoyl-CoA + Enzyme N6-(dihydrolipoyl)lysine <=> CoA + [Dihydrolipoyllysine-residue (2-methylpropanoyl)transferase] S-(2-methylpropanoyl)dihydrolipoyllysine (R02662, EC 2.3.1.168). Catalysed by 2-oxoisovalerate dehydrogenase E2 component (dihydrolipoyl transacylase): N7525_005704.
  2-Methylpropanoyl-CoA => 2-Methylprop-2-enoyl-CoA. 2-Methylpropanoyl-CoA + Acceptor <=> 2-Methylprop-2-enoyl-CoA + Reduced acceptor (R02661, EC 1.3.8.5, 1.3.8.7). Catalysed by acyl-CoA dehydrogenase: N7525_004113, N7525_008278; short-chain 2-methylacyl-CoA dehydrogenase: N7525_010366.
  2-Methylprop-2-enoyl-CoA => (S)-3-Hydroxyisobutyryl-CoA. 2-Methylprop-2-enoyl-CoA + H2O <=> (S)-3-Hydroxyisobutyryl-CoA (R04224, EC 4.2.1.17). Catalysed by enoyl-CoA hydratase: N7525_004246.
  (S)-3-Hydroxyisobutyryl-CoA => (S)-3-Hydroxyisobutyrate. (S)-3-Hydroxyisobutyryl-CoA + H2O <=> CoA + (S)-3-Hydroxyisobutyrate (R05064, EC 3.1.2.4). Catalysed by 3-hydroxyisobutyryl-CoA hydrolase: N7525_007300.
  (S)-3-Hydroxyisobutyrate <=> (S)-Methylmalonate semialdehyde. (S)-3-Hydroxyisobutyrate + NAD+ <=> (S)-Methylmalonate semialdehyde + NADH + H+ (R05066, EC 1.1.1.31). Catalysed by 3-hydroxyisobutyrate dehydrogenase: N7525_007580; 3-hydroxyisobutyrate/3-hydroxypropionate dehydrogenase: N7525_005050, N7525_006434.
  (S)-Methylmalonate semialdehyde => Methylmalonate. (S)-Methylmalonate semialdehyde + NAD+ + H2O <=> Methylmalonate + NADH + H+ (R03869, EC 1.2.1.3). Catalysed by aldehyde dehydrogenase (NAD+): N7525_000106, N7525_000110, N7525_000714, N7525_003916, N7525_004431, N7525_004614, N7525_009501, N7525_010133.
  Methylmalonate => (R)-Methylmalonyl-CoA. Methylmalonate + CoA + ATP <=> (R)-Methylmalonyl-CoA + AMP + Diphosphate (R03383, EC 6.2.1.-). Catalysed by malonyl-CoA/methylmalonyl-CoA synthetase: N7525_002592.
  3-Methylcrotonyl-CoA <=> 3-Hydroxyisovaleryl-CoA. 3-Hydroxyisovaleryl-CoA <=> 3-Methylcrotonyl-CoA + H2O (R04137, EC 4.2.1.17). Catalysed by enoyl-CoA hydratase: N7525_004246.
  Acetoacetate <=> Acetoacetyl-CoA. Succinyl-CoA + Acetoacetate <=> Succinate + Acetoacetyl-CoA (R00410, EC 2.8.3.5). Catalysed by 3-oxoacid CoA-transferase: N7525_000057, N7525_005821.
  Acetoacetate => Acetoacetyl-CoA. ATP + Acetoacetate + CoA <=> AMP + Diphosphate + Acetoacetyl-CoA (R01357, EC 6.2.1.16). Catalysed by acetoacetyl-CoA synthetase: N7525_003104, N7525_006089.
  L-Valine <=> 3-Methyl-2-oxobutanoic acid. L-Valine + 2-Oxoglutarate <=> 3-Methyl-2-oxobutanoic acid + L-Glutamate (R01214, EC 2.6.1.42). Catalysed by branched-chain amino acid aminotransferase: N7525_001378, N7525_004132, N7525_004306, N7525_007662.
  2-Methyl-3-oxopropanoate => Propanoyl-CoA. 2-Methyl-3-oxopropanoate + CoA + NAD+ <=> Propanoyl-CoA + CO2 + NADH + H+ (R00922, EC 1.2.1.27). Catalysed by malonate-semialdehyde dehydrogenase (acetylating) / methylmalonate-semialdehyde dehydrogenase: N7525_005922, N7525_009537, N7525_010745.
  L-Isoleucine => (S)-3-Methyl-2-oxopentanoic acid. L-Isoleucine + H2O + Oxygen <=> (S)-3-Methyl-2-oxopentanoic acid + Ammonia + Hydrogen peroxide (R02197, EC 1.4.3.2). Catalysed by L-amino-acid oxidase: N7525_009889, N7525_011303.
  L-Isoleucine <=> (S)-3-Methyl-2-oxopentanoic acid. L-Isoleucine + 2-Oxoglutarate <=> (S)-3-Methyl-2-oxopentanoic acid + L-Glutamate (R02199, EC 2.6.1.42). Catalysed by branched-chain amino acid aminotransferase: N7525_001378, N7525_004132, N7525_004306, N7525_007662.
  L-3-Aminoisobutanoate <=> (S)-Methylmalonate semialdehyde. L-3-Aminoisobutanoate + 2-Oxoglutarate <=> (S)-Methylmalonate semialdehyde + L-Glutamate (R04188, EC 2.6.1.22). Catalysed by 4-aminobutyrate aminotransferase / (S)-3-amino-2-methylpropionate transaminase: N7525_008305.

Modules complete in this genome:
  Leucine degradation, leucine => acetoacetate + acetyl-CoA (M00036)
